Organism: Zunongwangia profunda SM-A87. Proteins placed by automatic annotation (unreviewed entries).

Sub-pathway: L-homocysteine from S-adenosyl-L-homocysteine
Step 1 of 1: adenosylhomocysteinase (EC 3.13.2.1). Genes: ahcY (ZPR_4471, D5BCE6)
  S-adenosyl-L-homocysteine + H2O = L-homocysteine + adenosine [RHEA:21708]

Pathway: L-homocysteine biosynthesis (amino-acid biosynthesis) in Zunongwangia profunda SM-A87.
